Organism: Olea europaea
Source: MapMan bin assignment (PLAZA 5.0)

Kinase component (1):
Oeu028956.2

MapMan bin: DNA damage response > DNA damage sensing and signalling > DNA damage checkpoint activation > ATR-ATRIP DNA damage sensor complex
Identifier: 14.1.3.1
Parent bin: DNA damage response > DNA damage sensing and signalling > DNA damage checkpoint activation
Child terms with annotated genes: DNA damage response > DNA damage sensing and signalling > DNA damage checkpoint activation > ATR-ATRIP DNA damage sensor complex > kinase component ATR (1)
